Organism: Azospirillum griseum. Proteins placed by automatic annotation (unreviewed entries).

Sub-pathway: S-methyl-5-thio-alpha-D-ribose 1-phosphate from S-methyl-5'-thioadenosine (phosphorylase route)
Step 1 of 1: S-methyl-5'-thioadenosine phosphorylase (EC 2.4.2.28). Genes: mtnP (EJ903_00215, A0A3S0I4D8), mtnP (EJ903_24900, A0A3S0K752)
  S-methyl-5'-thioadenosine + phosphate = 5-(methylsulfanyl)-alpha-D-ribose 1-phosphate + adenine [RHEA:11852]

Sub-pathway: L-methionine from S-methyl-5-thio-alpha-D-ribose 1-phosphate
Step 1 of 6: S-methyl-5-thioribose-1-phosphate isomerase (EC 5.3.1.23). Genes: mtnA (EJ903_12130, A0A431VGS0)
  5-(methylsulfanyl)-alpha-D-ribose 1-phosphate = 5-(methylsulfanyl)-D-ribulose 1-phosphate [RHEA:19989]
  5-deoxy-alpha-D-ribose 1-phosphate = 5-deoxy-D-ribulose 1-phosphate [RHEA:61296]
Step 5 of 6: acireductone dioxygenase (Ni(2+)-requiring) (EC 1.13.11.53); acireductone dioxygenase (Fe(2+)-requiring) (EC 1.13.11.54). Genes: mtnD (EJ903_09105, A0A431VJ85)
  1,2-dihydroxy-5-(methylsulfanyl)pent-1-en-3-one + O2 = 3-(methylsulfanyl)propanoate + CO + formate + 2 H(+) [RHEA:14161]
  1,2-dihydroxy-5-(methylsulfanyl)pent-1-en-3-one + O2 = 4-methylsulfanyl-2-oxobutanoate + formate + 2 H(+) [RHEA:24504]

Pathway: L-methionine biosynthesis via salvage pathway (amino-acid biosynthesis) in Azospirillum griseum.
